Gut microbiome atlas model msp_1390, a genome-scale metabolic model of unclassified Candidatus Gastranaerophilales (metagenomic species pangenome msp_1390): subsystems with one or two reactions
The model file names no subsystems; reactions are grouped by the subsystem or pathway that their identifiers have in BiGG, VMH, KEGG or MetaCyc, so a group may be only a fragment of its pathway.

(aminomethyl)phosphonate degradation
- H2O + PPi -> 2 Phosphate + 2 H+ in the cytosol. Pyrophosphate phosphohydrolase (EC 3.6.1.1), no gene assigned.

pyruvate fermentation to acetate and lactate I
- NAD + CoA + Pyruvate -> NADH + CO2 + Acetyl-CoA in the cytosol. pyruvate:NAD+ 2-oxidoreductase (CoA-acetylating) (EC 1.2.4.1, 1.8.1.4, 2.3.1.12, 1.2.1.51), no gene assigned.

Phenylalanine metabolism
- NAD + CoA + Acetaldehyde -> NADH + Acetyl-CoA + H+ in the cytosol. acetaldehyde:NAD+ oxidoreductase (CoA-acetylating) (EC 1.2.1.10), no gene assigned.
- Pyruvate + Acetaldehyde <-> 4-Hydroxy-2-oxovalerate in the cytosol. 4-hydroxy-2-oxopentanoate pyruvate-lyase (EC 4.1.3.39), no gene assigned.

Taurine and hypotaurine metabolism
- Phosphate + Acetyl-CoA + H+ <-> CoA + Acetylphosphate in the cytosol. Acetyl-CoA:orthophosphate acetyltransferase (EC 2.3.1.8), no gene assigned.
- H2O + NAD + 3-Sulfinoalanine -> NADH + H+ + L-Cysteate in the cytosol. rxn01758, no gene assigned.

superoxide radicals degradation
- 2 O2- -> O2 + H2O2 in the cytosol. Superoxide:superoxide oxidoreductase (EC 1.15.1.1), no gene assigned.

Galactose metabolism
- UDP-glucose <-> UDP-galactose in the cytosol. UDPglucose 4-epimerase (EC 5.1.3.2), no gene assigned.
- H2O + O2 + Galactose -> H2O2 + H+ + D-Galactonate in the cytosol. D-Galactose:oxygen 6-oxidoreductase (EC 1.1.3.9), no gene assigned.

glucose and glucose-1-phosphate degradation
- H2O + Glucose-1-phosphate -> Phosphate + D-Glucose + H+ in the cytosol. D-Glucose-1-phosphate phosphohydrolase (EC 3.1.3.10), no gene assigned.

D-Alanine metabolism
- L-Alanine <-> D-Alanine in the cytosol. L-Alanine racemase (EC 5.1.1.1), no gene assigned.
- ATP + 2 D-Alanine -> ADP + Phosphate + H+ + Ala-Ala in the cytosol. D-AlanineD-Alanine ligase (ADP-forming) (EC 6.3.2.4), no gene assigned.

superpathway of chorismate metabolism
- H2O + GTP -> Formate + H+ + 7,8-Dihydroneopterin 3'-triphosphate in the cytosol. GTP 7,8-8,9-dihydrolase (EC 3.5.4.16), no gene assigned.

S-methyl-5-thio-alpha-D-ribose 1-phosphate degradation II
- MTTL + O-Acetyl-L-homoserine -> Acetate + L-Methionine + H+ in the cytosol. O-Acetyl-L-homoserine acetate-lyase (adding methanethiol) (EC 2.5.1.49, 4.2.99.10), no gene assigned.

Citrate cycle (TCA cycle)
- NAD + Isocitrate -> NADH + CO2 + 2-Oxoglutarate in the cytosol. Isocitrate:NAD+ oxidoreductase (decarboxylating) (EC 1.1.1.41, 1.1.1.286), no gene assigned.
- CoA + 2-Oxoglutarate + 2 Oxidizedferredoxin -> CO2 + 2 H+ + Succinyl-CoA + 2 Reducedferredoxin in the cytosol. 2-oxoglutarate:ferredoxin oxidoreductase (decarboxylating) (EC 1.2.7.3), no gene assigned.

beta-Alanine metabolism
- H2O + NAD + 3-Aminopropanal -> NADH + 2 H+ + beta-Alanine in the cytosol. beta-Aminopropion aldehyde:NAD+ oxidoreductase (EC 1.2.1.3), no gene assigned.
- ATP + beta-Alanine + Pantoate -> PPi + AMP + PAN in the cytosol. (R)-Pantoate:beta-alanine ligase (AMP-forming) (EC 6.3.2.1), no gene assigned.

beta-alanine biosynthesis II
- ATP + CoA + H+ + Propionate -> PPi + AMP + Propionyl-CoA in the cytosol. Propanoate:CoA ligase (AMP-forming) (EC 6.2.1.17, 6.2.1.1), no gene assigned.

Methane metabolism
- D-fructose-1,6-bisphosphate <-> Glycerone-phosphate + Glyceraldehyde3-phosphate in the cytosol. D-Fructose-1,6-bisphosphate D-glyceraldehyde-3-phosphate-lyase (EC 4.1.2.13), no gene assigned.

Histidine metabolism
- ATP + PRPP -> PPi + Phosphoribosyl-ATP in the cytosol. 1-(5-Phospho-D-ribosyl)-ATP:pyrophosphate phosphoribosyl-transferase (EC 2.4.2.17), no gene assigned.
- H2O + NAD + Imidazole acetaldehyde -> NADH + 2 H+ + 4-Imidazoleacetate in the cytosol. Imidazole acetaldehyde:NAD+ oxidoreductase (EC 1.2.1.3), no gene assigned.

Synthesis and degradation of ketone bodies
- NAD + (R)-3-Hydroxybutanoate <-> NADH + H+ + Acetoacetate in the cytosol. (R)-3-Hydroxybutanoate:NAD+ oxidoreductase (EC 1.1.1.30), no gene assigned.
- H2O + Acetyl-CoA + Acetoacetyl-CoA -> CoA + H+ + HMG-CoA in the cytosol. (S)-3-Hydroxy-3-methylglutaryl-CoA acetoacetyl-CoA-lyase (EC 2.3.3.10, 4.1.3.5), no gene assigned.

Sphingolipid metabolism
- H2O + Glucocerebroside -> D-Glucose + Ceramide in the cytosol. D-Glucosyl-N-acylsphingosine glucohydrolase (EC 3.2.1.45), no gene assigned.

superpathway of (Kdo)2-lipid A biosynthesis
- D-Arabinose5-phosphate <-> D-Ribulose5-phosphate in the cytosol. D-Arabinose-5-phosphate ketol-isomerase (EC 5.3.1.13), no gene assigned.

L-lysine biosynthesis I
- Pyruvate + L-Aspartate4-semialdehyde -> 2 H2O + H+ + Dihydrodipicolinate in the cytosol. L-Aspartate-4-semialdehyde hydro-lyase (adding pyruvate and (EC 4.2.1.52), no gene assigned.

Ascorbate and aldarate metabolism
- 2 H2O + NAD + Glucurone -> NADH + 3 H+ + D-Glucarate in the cytosol. D-Glucuronolactone:NAD+ oxidoreductase (EC 1.2.1.3), no gene assigned.
- L-Ascorbate + H+ + Protein N-pros-phosphohistidine -> Protein histidine + L-Ascorbate 6-phosphate in the cytosol. rxn07486 (EC 2.7.1.69), no gene assigned.

Benzoate degradation
- H+ + 4-Carboxymuconolactone <-> CO2 + 3-oxoadipate-enol-lactone in the cytosol. 4-Carboxymuconolactone carboxy-lyase (EC 4.1.1.44), no gene assigned.

superpathway of seleno-compound metabolism
- O-Acetyl-L-serine + Selenide <-> Acetate + H+ + Selenocysteine in the cytosol. O3-Acetyl-L-serine acetate-lyase (adding hydrogen sulfide) (EC 2.5.1.47), no gene assigned.

D-Arginine and D-ornithine metabolism
- H2O + NADP + 2,4-Diaminopentanoate <-> NADPH + NH3 + H+ + 2-Amino-4-oxopentanoate in the cytosol. D-threo-2,4-diaminopentanoate:NADP+ oxidoreductase(phosphorylating) (EC 1.2.1.12, 1.4.1.12), no gene assigned.

Selenocompound metabolism
- H2O + Selenomethionine <-> NH3 + 2-Oxobutyrate + Methaneselenol in the cytosol. Selenomethionine methanethiol-lyase (deaminating) (EC 4.4.1.11), no gene assigned.
- 3 NADPH + 3 H+ + Selenite -> 3 H2O + 3 NADP + Selenide in the cytosol. Hydrogen selenide:NADP+ oxidoreductase (EC 1.8.1.-), no gene assigned.

Tyrosine metabolism
- NADH + H+ + 3,4-Dihydroxymandelaldehyde -> NAD + 3,4-Dihydroxyphenylethyleneglycol in the cytosol. 3,4-Dihydroxyphenylethyleneglycol:NAD+ oxidoreductase (EC 1.1.1.1), no gene assigned.

poly(ribitol phosphate) wall teichoic acid biosynthesis I (B. subtilis)
- UDP-N-acetyl-D-mannosamine + Undecaprenyl diphospho N-acetyl-glucosamine <-> UDP + N-Acetyl-beta-D-mannosaminyl-1,4-N-acetyl-D- glucosaminyldiphosphoundecaprenol in the cytosol. UDP-N-acetyl-D-mannosamine:N-acetyl-beta-D- (EC 2.4.1.187), no gene assigned.

Aminobenzoate degradation
- 2 H2O + Cyanobenzene <-> NH3 + Benzoate in the cytosol. Nitrile aminohydrolase (EC 3.5.5.1), no gene assigned.

Butirosin and neomycin biosynthesis
- NADH + FMN + H+ -> NAD + FMNH2 in the cytosol. FMNH2:NAD+ oxidoreductase (EC 1.5.1.29), no gene assigned.
- NADPH + FMN + H+ -> NADP + FMNH2 in the cytosol. FMNH2:NADP+ oxidoreductase (EC 1.5.1.29), no gene assigned.

Limonene and pinene degradation
- H2O + NAD + Perillaldehyde -> NADH + 2 H+ + Perillic acid in the cytosol. Aldehyde:NAD+ oxidoreductase (EC 1.2.1.3), no gene assigned.

Biosynthesis of ansamycins
- ribose-5-phosphate + Aminofructose 6-phosphate -> Sedoheptulose7-phosphate + Iminoerythrose 4-phosphate in the cytosol. sedoheptulose-7-phosphate:D-glyceraldehyde-3-phosphate (EC 2.2.1.1), no gene assigned.

Naphthalene degradation
- NADH + H+ + 1-Naphthaldehyde -> NAD + 1-Naphthalenemethanol in the cytosol. alcohol:NAD+ oxidoreductase (EC 1.1.1.1), no gene assigned.
- NADH + H+ + 2-Naphthaldehyde -> NAD + (2-Naphthyl)methanol in the cytosol. alcohol:NAD+ oxidoreductase (EC 1.1.1.1), no gene assigned.

colanic acid building blocks biosynthesis
- GDP-4-dehydro-D-rhamnose <-> GDP-4-keto-6-L-deoxygalactose in the cytosol. rxn04865 (EC 1.1.1.271), no gene assigned.

adenosylcobalamin biosynthesis II (aerobic)
- S-Adenosyl-homocysteine + H+ + Precorrin 2 -> S-Adenosyl-L-methionine + Precorrin 1 in the cytosol. S-adenosyl-L-methionine:precorrin-1 C-methyltransferase (EC 2.1.1.107), no gene assigned.
- S-Adenosyl-homocysteine + H+ + Precorrin 1 -> S-Adenosyl-L-methionine + UroporphyrinogenIII in the cytosol. S-adenosyl-L-methionine:uroporphyrinogen-III C-methyltransferase (EC 2.1.1.107), no gene assigned.

long-chain fatty acid activation
- ATP + CoA + H+ + Myristic acid -> PPi + AMP + Myristoyl-CoA in the cytosol. fatty-acid--CoA ligase (tetradecanoate) (EC 6.2.1.3), no gene assigned.

Fatty Acid Degradation
- NADH + H+ + RCHO -> NAD + 1-Alcohol in the cytosol. primary_alcohol:NAD+ oxidoreductase (EC 1.1.1.1, 1.1.1.71), no gene assigned.
- NAD + Reduced rubredoxin <-> NADH + H+ + Oxidized rubredoxin in the cytosol. Rubredoxin:NAD+ oxidoreductase (EC 1.18.1.1, 1.18.1.4), no gene assigned.

N-Glycan biosynthesis
- GDP-mannose + Dolichyl phosphate <-> GDP + Dolichyl phosphate D-mannose in the cytosol. GDPmannose:dolichyl-phosphate O-beta-D-mannosyltransferase (EC 2.4.1.83), no gene assigned.

Ether lipid metabolism
- Acyl-CoA + 1-Alkyl-sn-glycero-3-phosphate -> CoA + 2-Acyl-1-alkyl-sn-glycero-3-phosphate in the cytosol. Acetyl-CoA:1-alkyl-sn-glycero-3-phosphate 2-O-acetyltransferase (EC 2.3.1.51), no gene assigned.
- H2O + H+ + Plasmenylethanolamine -> Aminoethanol + 2-Acyl-1-(1-alkenyl)-sn-glycero-3-phosphate in the cytosol. rxn07262 (EC 3.1.4.4), no gene assigned.

Glycosphingolipid biosynthesis - ganglio series
- H2O + GM2 -> N-Acetyl-D-chondrosamine + GM3 in the cytosol. N-Acetyl-D-galactosaminyl-(N-acetylneuraminyl)-D-galactosyl-D- (EC 3.2.1.52), no gene assigned.

Penicillin and cephalosporin biosynthesis
- H2O + Penam -> H+ + Penicilloic acid in the cytosol. Penicillin hydrolase (EC 3.5.2.6), no gene assigned.

vancomycin resistance I
- H2O + Ala-Ala <-> 2 D-Alanine in the cytosol. D-Ala-D-Ala dipeptidase (EC 3.4.13.22, 3.4.17.14), no gene assigned.

Biosynthesis of unsaturated fatty acids
- NADPH + H+ + 3-Oxostearoyl-CoA -> NADP + 3-Hydroxystearoyl-CoA in the cytosol. rxn07573 (EC 1.1.1.-), no gene assigned.

Styrene degradation
- NH3 + PACT -> 2 H2O + H+ + Benzyl cyanide in the cytosol. phenylacetonitrile aminohydrolase (EC 3.5.5.1), no gene assigned.

enterobacterial common antigen biosynthesis
- UDP-N-acetylglucosamine + Undecaprenylphosphate <-> UMP + Undecaprenyl diphospho N-acetyl-glucosamine in the cytosol. UDP-N-acetylglucosamine:undecaprenylphosphate N-acetylglucosamine -1-phosphate transferase (EC 2.7.8.33), no gene assigned.

superpathway of cytosolic glycolysis (plants), pyruvate dehydrogenase and TCA cycle
- NAD + CoA + 2-Oxoglutarate -> NADH + CO2 + Succinyl-CoA in the cytosol. 2-Oxogluterate dehydrogenase (EC 1.2.4.2, 1.8.1.4, 2.3.1.61), no gene assigned.

superpathway of fatty acid biosynthesis II (plant)
- NADH + H+ + (2E)-Hexadecenoyl-[acp] -> NAD + Palmitoyl-ACP in the cytosol. enoyl-[acyl-carrier-protein] reductase (NADH) (n-C16:0) (EC 1.3.1.9), no gene assigned.

palmitate biosynthesis I (animals and fungi)
- NADPH + H+ + (2E)-Hexadecenoyl-[acp] -> NADP + Palmitoyl-ACP in the cytosol. enoyl-[acyl-carrier-protein] reductase (NADPH) (n-C16:0) (EC 1.3.1.10), no gene assigned.

superpathway of branched chain amino acid biosynthesis
- NADPH + H+ + 2-Aceto-2-hydroxybutanoate -> NADP + 2,3-Dihydroxy-3-methylvalerate in the cytosol. ketol-acid reductoisomerase (2-Acetolactate) (EC 1.1.1.86), no gene assigned.

spermine and spermidine degradation I
- Acetyl-CoA + Spermidine -> CoA + H+ + N1-Acetylspermidine in the cytosol. Spermidine acetyltransferase (EC 2.3.1.57), no gene assigned.

superpathway of phospholipid biosynthesis I (bacteria)
- Glycerol-3-phosphate + strcoa -> CoA + 1-octadecanoyl-sn-glycerol 3-phosphate in the cytosol. stearoyl-glycerol-3-phosphate O-acyltransferase (EC 2.3.1.15), no gene assigned.

Retinol metabolism
- NADPH + H+ + Retinal -> NADP + Retinol in the cytosol. retinol: NADP+ oxidoreductase (EC 1.1.1.-, 1.1.1.300), no gene assigned.

sulfide oxidation III (persulfide dioxygenase)
- H2O + O2 + S-Sulfanylglutathione -> GSH + Sulfite in the cytosol. S-sulfanylglutathione:oxygen oxidoreductase (EC 1.13.11.18), no gene assigned.

ATP biosynthesis
- ADP [cytosol] + Phosphate [cytosol] + 4 H+ [extracellularC] -> H2O [cytosol] + ATP [cytosol] + 3 H+ [cytosol]. ATP synthase (four protons for one ATP) (periplasm) (EC 3.6.3.14, 7.1.2.2), no gene assigned.

L-leucine degradation I
- ADP + Phosphate + Isovaleryl-CoA -> ATP + CoA + Isovaleric acid in the cytosol. 4-Methyl-2-oxopentanoate:NAD+ oxidoreductase (EC 1.2.1.25), no gene assigned.